Protein biosynthesis > ribosome biogenesis > rRNA biosynthesis > post-transcriptional rRNA modification > methylation > rRNA adenosine dimethylase (DIM1B)
Gossypium hirsutum, MapMan bin assignment (PLAZA 5.0)

Identifier: 17.1.1.2.1.2
Parent bin: Protein biosynthesis > ribosome biogenesis > rRNA biosynthesis > post-transcriptional rRNA modification > methylation

Genes assigned to this bin (2):
- Gohir.A02G168300
- Gohir.D03G011700
